One subsystem of KBase model GCF_001412575.1, a genome-scale metabolic model of Limnohabitans sp. 103DPR2: 15 reactions and 14 genes.
The model file names no subsystems; reactions are grouped by the subsystem or pathway that their identifiers have in BiGG, VMH, KEGG or MetaCyc, so a group may be only a fragment of its pathway.

1. L-Tyrosine:2-oxoglutarate aminotransferase, EC 2.6.1.1, 2.6.1.5, 2.6.1.57
   2-Oxoglutarate + L-Tyrosine <=> L-Glutamate + p-hydroxyphenylpyruvate  (cytosol)
   Genes: (L103DPR2_RS08625 and L103DPR2_RS07910 and L103DPR2_RS06920) or L103DPR2_RS07910 or L103DPR2_RS03675

2. 4-Hydroxyphenylpyruvate:oxygen oxidoreductase (hydroxylating,decarboxylating), EC 1.13.11.27
   O2 + p-hydroxyphenylpyruvate <=> CO2 + Homogentisate  (cytosol)
   Genes: L103DPR2_RS07500 and L103DPR2_RS04495 and L103DPR2_RS07505

3. rxn03397_c0, EC 2.1.1.201
   S-Adenosyl-L-methionine + 2-Octaprenyl-6-methoxy-1,4-benzoquinone => S-Adenosyl-homocysteine + H+ + 2-Octaprenyl-3-methyl-6-methoxy-1,4-benzoquinone  (cytosol)

4. 3-demethylubiquinone-9 3-o-methyltransferase, EC 2.1.1.64
   S-Adenosyl-L-methionine + 2-Octaprenyl-3-methyl-5-hydroxy-6-methoxy-1,4-benzoquinone <=> S-Adenosyl-homocysteine + H+ + Ubiquinone-8  (cytosol)
   Genes: L103DPR2_RS06380

5. S-adenosyl-L-methionine:3-(all-trans-octaprenyl)benzene-1,2-diol 2-O-methyltransferase, EC 2.1.1.222
   S-Adenosyl-L-methionine + 2-Octaprenyl-6-hydroxyphenol <=> S-Adenosyl-homocysteine + H+ + 2-Octaprenyl-6-methoxyphenol  (cytosol)
   Genes: L103DPR2_RS06380

6. 2-Octaprenyl-3-methyl-6-methoxy-1,4-benzoquinone ,NADPH2:oxygen oxidoreductase, EC 1.14.13.-
   NADPH + O2 + H+ + 2-Octaprenyl-3-methyl-6-methoxy-1,4-benzoquinone => H2O + NADP + 2-Octaprenyl-3-methyl-5-hydroxy-6-methoxy-1,4-benzoquinone  (cytosol)
   Genes: L103DPR2_RS12840

7. Chorismate hydroxymutase, EC 5.4.4.2, 5.4.99.6
   Chorismate => Isochorismate  (cytosol)

8. (1R,6R)-6-hydroxy-2-succinylcyclohexa-2,4-diene-1-carboxylate hydrolyase (2-succinylbenzoate-forming), EC 4.2.1.113
   SHCHC => H2O + Succinylbenzoate  (cytosol)

9. O-Succinylbenzoate:CoA ligase (AMP-forming), EC 6.2.1.26
   ATP + CoA + Succinylbenzoate => PPi + AMP + H+ + Succinylbenzoyl-CoA  (cytosol)

10. O-Succinylbenzoyl-CoA 1,4-dihydroxy-2-naphthoate-lyase, EC 4.1.3.36
   Succinylbenzoyl-CoA => CoA + 1-4-Dihydroxy-2-naphthoate  (cytosol)

11. chorismate pyruvate-lyase (4-hydroxybenzoate-forming), EC 4.1.3.40
   Chorismate => Pyruvate + 4-Hydroxybenzoate  (cytosol)

12. solanesyl-diphosphate:4-hydroxybenzoate nonaprenyltransferase, EC 2.5.1.39
   4-Hydroxybenzoate + Solanesyl diphosphate <=> PPi + H+ + Nonaprenyl-4-hydroxybenzoate  (cytosol)
   Genes: L103DPR2_RS02310

13. all-trans-octaprenyl-diphosphate:4-hydroxybenzoate 3-octaprenyltransferase, EC 2.5.1.-, 2.5.1.39
   4-Hydroxybenzoate + Farnesylfarnesylgeraniol => PPi + H+ + 3-Octaprenyl-4-hydroxybenzoate  (cytosol)
   Genes: L103DPR2_RS02310

14. 3-octaprenyl-4-hydroxybenzoate carboxy-lyase, EC 4.1.1.-
   H+ + 3-Octaprenyl-4-hydroxybenzoate => CO2 + 2-Octaprenylphenol  (cytosol)
   Genes: (L103DPR2_RS08525 and L103DPR2_RS08480) or L103DPR2_RS08530

15. rxn03394, EC 1.14.13.-
   NADPH + O2 + H+ + 2-Octaprenylphenol => H2O + NADP + 2-Octaprenyl-6-hydroxyphenol  (cytosol)
   Genes: L103DPR2_RS04005

Genes: L103DPR2_RS06380, L103DPR2_RS02310, L103DPR2_RS08625, L103DPR2_RS07910, L103DPR2_RS06920, L103DPR2_RS03675, L103DPR2_RS12840, L103DPR2_RS07500, L103DPR2_RS04495, L103DPR2_RS07505, L103DPR2_RS08525, L103DPR2_RS08480, L103DPR2_RS08530, L103DPR2_RS04005

Subsystem: Ubiquinone and other terpenoid-quinone biosynthesis